LPS O-antigen biosynthesis in Beggiatoa leptomitoformis

Class: Bacterial outer membrane biogenesis. Proteins placed by automatic annotation (unreviewed entries).

Member: dTDP-4-dehydrorhamnose reductase (EC 1.1.1.133). Genes: rfbD (BLE401_12405, A0A2N9YFS8)
  dTDP-beta-L-rhamnose + NADP(+) = dTDP-4-dehydro-beta-L-rhamnose + NADPH + H(+) [RHEA:21796]
